A KEGG organism pathway
Organism: Glaesserella sp. 15-184 (Prokaryotes > Bacteria > other Gammaproteobacteria > Glaesserella)
Derived from the reference map by orthology, which does not show that the pathway is active here.
Only part of this genome's gene assignments is listed here.

## Reactions
* 3-[(3aS,4S,5R,7aS)-5-Hydroxy-7a-methyl-1-oxooctahydro-1H-inden-4-yl]-3-oxopropanoyl-CoA => Acetyl-CoA + (3aS,4S,5R,7aS)-5-Hydroxy-7a-methyl-1-oxooctahydro-1H-indene-4-carboxyl-CoA. 3-[(3aS,4S,5R,7aS)-5-Hydroxy-7a-methyl-1-oxooctahydro-1H-inden-4-yl]-3-oxopropanoyl-CoA + CoA <=> (3aS,4S,5R,7aS)-5-Hydroxy-7a-methyl-1-oxooctahydro-1H-indene-4-carboxyl-CoA + Acetyl-CoA (R13479, EC 2.3.1.16). Catalysed by acetyl-CoA acyltransferase: CJD39_04685.
* 9-Carboxy-6-methyl-3,7-dioxononanoyl-CoA => Acetyl-CoA + 7-Carboxy-4-methyl-5-oxoheptanoyl-CoA. 9-Carboxy-6-methyl-3,7-dioxononanoyl-CoA + CoA <=> 7-Carboxy-4-methyl-5-oxoheptanoyl-CoA + Acetyl-CoA (R13483, EC 2.3.1.16). Catalysed by acetyl-CoA acyltransferase: CJD39_04685.
* 3,24-Dioxocholest-4-en-26-oyl-CoA => Propanoyl-CoA + 3-Oxochol-4-en-24-oyl-CoA. 3,24-Dioxocholest-4-en-26-oyl-CoA + CoA <=> 3-Oxochol-4-en-24-oyl-CoA + Propanoyl-CoA (R13467, EC 2.3.1.16). Catalysed by acetyl-CoA acyltransferase: CJD39_04685.
* 3,22-Dioxochol-4-en-24-oyl-CoA => Acetyl-CoA + 3-Oxopregnene-20-carboxyl-CoA. 3,22-Dioxochol-4-en-24-oyl-CoA + CoA <=> 3-Oxopregnene-20-carboxyl-CoA + Acetyl-CoA (R13471, EC 2.3.1.16). Catalysed by acetyl-CoA acyltransferase: CJD39_04685.

The pathway described above: Steroid degradation - Glaesserella sp. 15-184
KEGG pathway gle00984
Class: Metabolism > Xenobiotics biodegradation and metabolism
